L-homocysteine biosynthesis in Thalassovita litoralis

Class: Amino-acid biosynthesis. Proteins placed by automatic annotation (unreviewed entries).

Sub-pathway: L-homocysteine from S-adenosyl-L-homocysteine
Step 1 of 1: adenosylhomocysteinase (EC 3.13.2.1). Genes: ahcY (SAMN06265173_101463, A0A521AZZ2)
  S-adenosyl-L-homocysteine + H2O = L-homocysteine + adenosine [RHEA:21708]
